EMBL GEMs Salinicoccus albus DSM 19776 YIM Y21: Membrane Lipid Metabolism
Organism: Salinicoccus albus DSM 19776 YIM Y21
35 reactions and 16 genes.
The model file names no subsystems; reactions are grouped by the subsystem or pathway that their identifiers have in BiGG, VMH, KEGG or MetaCyc, so a group may be only a fragment of its pathway.

1. Acetyl-CoA C-acyltransferase (decanoyl-CoA) (r), EC 2.3.1.9
   3-Oxododecanoyl-CoA + Coenzyme A -> Acetyl-CoA + Decanoyl-CoA (n-C10:0CoA)  (cytosol)
   Genes: WP_020006252.1 or WP_026366331.1

2. Acetyl-CoA C-acetyltransferase, EC 2.3.1.9
   2 Acetyl-CoA <-> Acetoacetyl-CoA + Coenzyme A  (cytosol)
   Genes: WP_020006252.1 or WP_026366331.1

3. 3-hydroxyacyl-CoA dehydrogenase (acetoacetyl-CoA), EC 1.1.1.35
   Acetoacetyl-CoA + H+ + Nicotinamide adenine dinucleotide - reduced <-> (S)-3-Hydroxybutanoyl-CoA + Nicotinamide adenine dinucleotide  (cytosol)
   Genes: WP_020006251.1 or WP_020007706.1

4. 3-hydroxyacyl-CoA dehydratase (3-hydroxybutanoyl-CoA), EC 4.2.1.55
   (S)-3-Hydroxybutanoyl-CoA <-> Crotonoyl-CoA + H2O  (cytosol)
   Genes: WP_020006251.1

5. Acyl-CoA dehydrogenase (butanoyl-CoA), EC 1.3.99.3
   Butanoyl-CoA + Flavin adenine dinucleotide oxidized <-> Crotonoyl-CoA + Flavin adenine dinucleotide reduced  (cytosol)

6. Acetyl-CoA C-acyltransferase (butanoyl-CoA) (r), EC 2.3.1.9
   Acetyl-CoA + Butanoyl-CoA <-> 3-Oxohexanoyl-CoA + Coenzyme A  (cytosol)
   Genes: WP_020006252.1 or WP_026366331.1

7. 3-hydroxyacyl-CoA dehydrogenase (3-oxohexanoyl-CoA), EC 1.1.1.35
   3-Oxohexanoyl-CoA + H+ + Nicotinamide adenine dinucleotide - reduced <-> (S)-3-Hydroxyhexanoyl-CoA + Nicotinamide adenine dinucleotide  (cytosol)
   Genes: WP_020006251.1 or WP_020007706.1

8. 3-hydroxyacyl-CoA dehydratase (3-hydroxyhexanoyl-CoA), EC 4.2.1.74
   (S)-3-Hydroxyhexanoyl-CoA <-> H2O + Trans-Hex-2-enoyl-CoA  (cytosol)
   Genes: WP_020006251.1

9. Acetyl-CoA C-acyltransferase (hexanoyl-CoA) (r), EC 2.3.1.9
   Acetyl-CoA + Hexanoyl-CoA (n-C6:0CoA) <-> 3-Oxooctanoyl-CoA + Coenzyme A  (cytosol)
   Genes: WP_020006252.1 or WP_026366331.1

10. 3-hydroxyacyl-CoA dehydrogenase (3-oxooctanoyl-CoA), EC 1.1.1.35
   3-Oxooctanoyl-CoA + H+ + Nicotinamide adenine dinucleotide - reduced <-> (S)-3-Hydroxyoctanoyl-CoA + Nicotinamide adenine dinucleotide  (cytosol)
   Genes: WP_020006251.1 or WP_020007706.1

11. 3-hydroxyacyl-CoA dehydratase (3-hydroxyoctanoyl-CoA), EC 4.2.1.74
   (S)-3-Hydroxyoctanoyl-CoA <-> H2O + Trans-Oct-2-enoyl-CoA  (cytosol)
   Genes: WP_020006251.1

12. Acyl-CoA dehydrogenase (octanoyl-CoA), EC 1.3.99.3
   Flavin adenine dinucleotide oxidized + Octanoyl-CoA (n-C8:0CoA) <-> Flavin adenine dinucleotide reduced + Trans-Oct-2-enoyl-CoA  (cytosol)

13. Acetyl-CoA C-acyltransferase (octanoyl-CoA) (r), EC 2.3.1.9
   Acetyl-CoA + Octanoyl-CoA (n-C8:0CoA) <-> 3-Oxodecanoyl-CoA + Coenzyme A  (cytosol)
   Genes: WP_020006252.1 or WP_026366331.1

14. 3-hydroxyacyl-CoA dehydrogenase (3-oxodecanoyl-CoA), EC 1.1.1.35
   3-Oxodecanoyl-CoA + H+ + Nicotinamide adenine dinucleotide - reduced <-> (S)-3-Hydroxydecanoyl-CoA + Nicotinamide adenine dinucleotide  (cytosol)
   Genes: WP_020006251.1 or WP_020007706.1

15. 3-hydroxyacyl-CoA dehydratase (3-hydroxydecanoyl-CoA), EC 4.2.1.74
   (S)-3-Hydroxydecanoyl-CoA <-> Trans-Dec-2-enoyl-CoA + H2O  (cytosol)
   Genes: WP_020006251.1

16. Acetyl-CoA C-acyltransferase (dodecanoyl-CoA) (r), EC 2.3.1.9
   Acetyl-CoA + Dodecanoyl-CoA (n-C12:0CoA) <-> 3-Oxotetradecanoyl-CoA + Coenzyme A  (cytosol)
   Genes: WP_020006252.1 or WP_026366331.1

17. 3-hydroxyacyl-CoA dehydrogenase (3-oxotetradecanoyl-CoA), EC 1.1.1.35
   3-Oxotetradecanoyl-CoA + H+ + Nicotinamide adenine dinucleotide - reduced <-> (S)-3-Hydroxytetradecanoyl-CoA + Nicotinamide adenine dinucleotide  (cytosol)
   Genes: WP_020006251.1 or WP_020007706.1

18. 3-hydroxyacyl-CoA dehydratase (3-hydroxytetradecanoyl-CoA), EC 4.2.1.74
   (S)-3-Hydroxytetradecanoyl-CoA <-> H2O + Trans-Tetradec-2-enoyl-CoA  (cytosol)
   Genes: WP_020006251.1

19. Acyl-CoA dehydrogenase (tetradecanoyl-CoA), EC 1.3.99.3
   Flavin adenine dinucleotide oxidized + Tetradecanoyl-CoA (n-C14:0CoA) <-> Flavin adenine dinucleotide reduced + Trans-Tetradec-2-enoyl-CoA  (cytosol)

20. Acetyl-CoA C-acyltransferase (tetradecanoyl-CoA) (r), EC 2.3.1.9
   Acetyl-CoA + Tetradecanoyl-CoA (n-C14:0CoA) <-> 3-Oxohexadecanoyl-CoA + Coenzyme A  (cytosol)
   Genes: WP_020006252.1 or WP_026366331.1

21. 3-hydroxyacyl-CoA dehydrogenase (3-oxohexadecanoyl-CoA), EC 1.1.1.35
   3-Oxohexadecanoyl-CoA + H+ + Nicotinamide adenine dinucleotide - reduced <-> (S)-3-Hydroxyhexadecanoyl-CoA + Nicotinamide adenine dinucleotide  (cytosol)
   Genes: WP_020006251.1 or WP_020007706.1

22. 3-hydroxyacyl-CoA dehydratase (3-hydroxyhexadecanoyl-CoA), EC 4.2.1.74
   (S)-3-Hydroxyhexadecanoyl-CoA <-> H2O + Trans-Hexadec-2-enoyl-CoA  (cytosol)
   Genes: WP_020006251.1

23. Acyl-CoA dehydrogenase (hexadecanoyl-CoA), EC 1.3.99.3
   Flavin adenine dinucleotide oxidized + Palmitoyl-CoA (n-C16:0CoA) <-> Flavin adenine dinucleotide reduced + Trans-Hexadec-2-enoyl-CoA  (cytosol)

24. Acetyl-CoA acyltransferase (hexadecanoyl-CoA), (r)
   3-Oxooctadecanoyl-CoA + Coenzyme A <-> Acetyl-CoA + Palmitoyl-CoA (n-C16:0CoA)  (cytosol)
   Genes: WP_026366331.1

25. Acetyl-CoA carboxylase, EC 6.4.1.2
   Acetyl-CoA + ATP + Bicarbonate -> ADP + H+ + Malonyl-CoA + Phosphate  (cytosol)
   Genes: (WP_020007528.1 and WP_020007529.1 and WP_020007951.1 and WP_020007952.1) or (WP_020007528.1 and WP_020007529.1 and WP_020007951.1 and WP_026366387.1) or (WP_020007528.1 and WP_020007529.1 and WP_020007952.1 and WP_020008397.1) or (WP_020007528.1 and WP_020007529.1 and WP_020008397.1 and WP_026366387.1)

26. Malonyl-CoA-ACP transacylase, EC 2.3.1.86
   Acyl carrier protein + Malonyl-CoA <-> Coenzyme A + Malonyl-[acyl-carrier protein]  (cytosol)
   Genes: WP_020008681.1

27. Beta-ketoacyl-ACP synthase, EC 2.3.1.86
   Acetyl-ACP + H+ + Malonyl-[acyl-carrier protein] -> Acyl carrier protein + Acetoacetyl-ACP + CO2  (cytosol)
   Genes: WP_020007763.1 and WP_020007764.1

28. Acetyl-CoA ACP transacylase, EC 2.3.1.86
   Acyl carrier protein + Acetyl-CoA <-> Acetyl-ACP + Coenzyme A  (cytosol)
   Genes: WP_020007764.1

29. Beta-ketoacyl-ACP synthase (2), EC 2.3.1.180
   Acetyl-CoA + H+ + Malonyl-[acyl-carrier protein] -> Acetoacetyl-ACP + CO2 + Coenzyme A  (cytosol)
   Genes: WP_020007763.1 and WP_020007764.1

30. 3-hydroxy-myristoyl-ACP synthesis
   Dodecanoyl-ACP (n-C12:0ACP) + 2 H+ + Malonyl-[acyl-carrier protein] + Nicotinamide adenine dinucleotide phosphate - reduced -> (R)-3-Hydroxytetradecanoyl-[acyl-carrier protein] + Acyl carrier protein + CO2 + Nicotinamide adenine dinucleotide phosphate  (cytosol)
   Genes: (WP_020007763.1 and WP_020007764.1 and WP_020008056.1) or (WP_020007763.1 and WP_020007764.1 and WP_020008235.1) or (WP_020007763.1 and WP_020007764.1 and WP_020008680.1)

31. Malonyl-ACP decarboxylase, EC 4.1.1.87
   H+ + Malonyl-[acyl-carrier protein] -> Acetyl-ACP + CO2  (cytosol)
   Genes: WP_020007763.1

32. Acyl-CoA dehydrogenase (dodecanoyl-CoA), EC 1.3.99.3
   Dodecanoyl-CoA (n-C12:0CoA) + Flavin adenine dinucleotide oxidized -> Trans-Dodec-2-enoyl-CoA + Flavin adenine dinucleotide reduced  (cytosol)

33. 3-hydroxyacyl-CoA dehydratase (3-hydroxydodecanoyl-CoA), EC 4.2.1.74
   (S)-3-Hydroxydodecanoyl-CoA <-> Trans-Dodec-2-enoyl-CoA + H2O  (cytosol)
   Genes: WP_020006251.1

34. 3-hydroxyacyl-CoA dehydrogenase (3-oxododecanoyl-CoA), EC 1.1.1.35
   3-Oxododecanoyl-CoA + H+ + Nicotinamide adenine dinucleotide - reduced <-> (S)-3-Hydroxydodecanoyl-CoA + Nicotinamide adenine dinucleotide  (cytosol)
   Genes: WP_020006251.1 or WP_020007706.1

35. 3-hydroxyacyl-CoA dehydrogenase (3-oxooctadecanoyl-CoA), peroxisomal, EC 1.1.1.35
   3-Oxooctadecanoyl-CoA + H+ + Nicotinamide adenine dinucleotide - reduced <-> (S)-3-Hydroxyoctadecanoyl-CoA + Nicotinamide adenine dinucleotide  (cytosol)
   Genes: WP_020007706.1